Organism: Sequoiadendron giganteum
Source: MapMan bin assignment (PLAZA 5.0)

Genes assigned to this bin (1):
- SEGI_13422

MapMan bin: Cell cycle organisation > cytokinesis > phragmoplast disassembly > Katanin ATP-dependent microtubule severing complex > regulatory component
Identifier: 13.4.4.2.2
Parent bin: Cell cycle organisation > cytokinesis > phragmoplast disassembly > Katanin ATP-dependent microtubule severing complex
